Organism: Dyella psychrodurans. Proteins placed by automatic annotation (unreviewed entries).

Sub-pathway: malonyl-CoA from acetyl-CoA
Step 1 of 1: biotin carboxylase (EC 6.3.4.14). Genes: accC (DWU99_19000, A0A370WWZ6)
  N(6)-biotinyl-L-lysyl-[protein] + hydrogencarbonate + ATP = N(6)-carboxybiotinyl-L-lysyl-[protein] + ADP + phosphate + H(+) [RHEA:13501]
Step 1 of 1: acetyl-CoA carboxytransferase (EC 2.1.3.15). Genes: accD (DWU99_00280, A0A370XBG8), accA (DWU99_06120, A0A370XER7)
  N(6)-carboxybiotinyl-L-lysyl-[protein] + acetyl-CoA = N(6)-biotinyl-L-lysyl-[protein] + malonyl-CoA [RHEA:54728]

Pathway: malonyl-CoA biosynthesis (lipid metabolism) in Dyella psychrodurans.
